Glycerophospholipid metabolism in Actinomadura rayongensis

Class: Membrane lipid metabolism. Proteins placed by automatic annotation (unreviewed entries).

Member: glycerol-3-phosphate dehydrogenase [NAD(P)(+)] (EC 1.1.1.94); glycerol-3-phosphate dehydrogenase (NAD(+)) (EC 1.1.1.8). Genes: gpsA (GQ466_05395, A0A6I4W411), gpsA (GQ466_07095, A0A6I4W6G8)
  sn-glycerol 3-phosphate + NAD(+) = dihydroxyacetone phosphate + NADH + H(+) [RHEA:11092]
  sn-glycerol 3-phosphate + NADP(+) = dihydroxyacetone phosphate + NADPH + H(+) [RHEA:11096]
